Virion - Adenovirus - Antrostomus carolinensis (chuck-will's-widow)
KEGG pathway acar03267
Organism: Antrostomus carolinensis (chuck-will's-widow) (Eukaryotes > Animals > Birds > other Neoaves)
The steps and any description are KEGG's general ones. This genome's genes are matched to them by orthology.
Only part of this genome's gene assignments is listed here.
Class: Genetic Information Processing > Information processing in viruses

[Genes]
104525501: CD80 antigen [K05412]
104527206: T-lymphocyte activation antigen CD86 [K05413]
CXADR (104524218): coxsackievirus and adenovirus receptor [K06788]
